L-threonine biosynthesis in Veillonella seminalis ACS-216-V-Col6b

Class: Amino-acid biosynthesis. Proteins placed by automatic annotation (unreviewed entries).

Sub-pathway: L-threonine from L-aspartate
Step 1 of 5: aspartate kinase (EC 2.7.2.4). Genes: HMPREF9282_00105 (K9DKI8)
  L-aspartate + ATP = 4-phospho-L-aspartate + ADP [RHEA:23776]
Step 2 of 5: aspartate-semialdehyde dehydrogenase (EC 1.2.1.11). Genes: asd (HMPREF9282_01879, K9D3A4)
  L-aspartate 4-semialdehyde + phosphate + NADP(+) = 4-phospho-L-aspartate + NADPH + H(+) [RHEA:24284]
Step 3 of 5: homoserine dehydrogenase (EC 1.1.1.3). Genes: HMPREF9282_01849 (K9D371)
  L-homoserine + NADP(+) = L-aspartate 4-semialdehyde + NADPH + H(+) [RHEA:15761]
Step 4 of 5: homoserine kinase (EC 2.7.1.39). Genes: thrB (HMPREF9282_01850, K9DFC7)
  L-homoserine + ATP = O-phospho-L-homoserine + ADP + H(+) [RHEA:13985]
